Streptomyces sp. M92
====================

Carbohydrate-active enzymes of this genome, by CAZy family (locus or protein name [GenBank protein]).
Taxonomy ID: 2944250
Lineage: cellular organisms; Bacteria; Bacillati; Actinomycetota; Actinomycetes; Kitasatosporales; Streptomycetaceae; Streptomyces; unclassified Streptomyces
Glycoside Hydrolases (GH) in 123 proteins; GlycosylTransferases (GT) in 70 proteins; Polysaccharide Lyases (PL) in 6 proteins; Carbohydrate Esterases (CE) in 13 proteins; Auxiliary Activitys (AA) in 6 proteins; Carbohydrate-Binding Modules (CBM) in 59 proteins

GH1
  M6G08_03580 [WCN01218.1]
  M6G08_04900 [WCN01449.1]
  M6G08_27345 [WCN05497.1]
  M6G08_29235 [WCN05837.1]
  M6G08_29495 [WCN05881.1]
  M6G08_24620 [WCN05049.1]
GH2
  M6G08_21735 [WCN04518.1]
  M6G08_19730 [WCN04157.1]
GH3
  M6G08_29260 [WCN07253.1]
  M6G08_04670 [WCN01409.1]
  M6G08_24605 [WCN05046.1]
  M6G08_22480 [WCN04653.1]
  M6G08_29155 [WCN05823.1]
  M6G08_14310 [WCN03174.1]
GH3+CBM6
  M6G08_16340 [WCN03553.1]
GH4
  M6G08_20705 [WCN04330.1]
  M6G08_04260 [WCN01339.1]
GH5
  M6G08_21785 [WCN04527.1]
  M6G08_27005 [WCN05435.1]
GH5+CBM2
  M6G08_23535 [WCN04853.1]
GH6
  M6G08_05160 [WCN01495.1]
  M6G08_31840 [WCN07276.1]
GH10+CBM13
  M6G08_19100 [WCN04050.1]
GH10+CBM2
  M6G08_22950 [WCN04742.1]
GH11+CBM2
  M6G08_02505 [WCN01027.1]
GH12+CBM2
  M6G08_30135 [WCN05997.1]
GH13
  M6G08_15150 (TreS) [WCN03333.1]
  M6G08_28355 [WCN05674.1]
  M6G08_08800 [WCN02157.1]
  M6G08_02240 [WCN00976.1]
  M6G08_00805 [WCN00717.1]
  M6G08_02230 [WCN00974.1]
  M6G08_15155 [WCN03334.1]
  M6G08_28360 (TreS) [WCN05675.1]
  M6G08_18280 (TreY) [WCN03897.1]
  M6G08_21550 [WCN04486.1]
GH13+CBM41+CBM41+CBM48+GH13
  M6G08_02225 (PulA) [WCN00973.1]
GH15
  M6G08_33440 [WCN07291.1]
  M6G08_29805 [WCN05939.1]
  M6G08_00205 [WCN00607.1]
GH16+CBM6
  M6G08_20685 [WCN04326.1]
GH18
  M6G08_03455 [WCN01195.1]
GH18+CBM5
  M6G08_31805 [WCN06308.1]
GH20
  M6G08_12590 [WCN07092.1]
  M6G08_05665 [WCN01591.1]
  M6G08_24625 [WCN05050.1]
GH23
  M6G08_06225 [WCN01697.1]
GH25
  M6G08_15345 [WCN03370.1]
  M6G08_14535 [WCN03215.1]
  M6G08_23390 [WCN04825.1]
GH26
  M6G08_11300 [WCN02617.1]
GH31
  M6G08_31530 [WCN06255.1]
  M6G08_29475 (YicI) [WCN05877.1]
GH33
  M6G08_20210 [WCN04243.1]
GH35
  M6G08_03140 [WCN01141.1]
  M6G08_24325 [WCN04995.1]
GH38
  M6G08_21795 [WCN04529.1]
GH39
  M6G08_25455 [WCN05182.1]
GH42
  M6G08_27940 [WCN05601.1]
  M6G08_16365 [WCN03558.1]
  M6G08_26365 [WCN05322.1]
GH43
  M6G08_03125 [WCN01138.1]
  M6G08_18530 [WCN03947.1]
  M6G08_03160 [WCN01145.1]
GH43+CBM13
  M6G08_03120 [WCN01137.1]
GH43+CBM91
  M6G08_00510 [WCN00663.1]
GH51
  M6G08_32495 [WCN06434.1]
  M6G08_03155 [WCN01144.1]
GH64
  M6G08_27340 [WCN05496.1]
GH65
  M6G08_23205 [WCN04790.1]
  M6G08_22710 [WCN04697.1]
GH74
  M6G08_16360 [WCN03557.1]
GH74+CBM2
  M6G08_20170 [WCN04236.1]
GH75
  M6G08_28960 [WCN05786.1]
GH77
  M6G08_04195 (MalQ) [WCN01327.1]
GH81
  M6G08_17865 (fragment) [WCN03818.1]
GH95
  M6G08_16370 [WCN03559.1]
GH101+CBM32
  M6G08_24315 [WCN04993.1]
GH109
  M6G08_23705 [WCN04887.1]
GH114
  M6G08_02025 [WCN00937.1]
  M6G08_23595 [WCN04865.1]
GH127
  M6G08_25430 [WCN05177.1]
GH135
  M6G08_23600 [WCN04866.1]
GH154
  M6G08_23000 [WCN04752.1]
GH171
  M6G08_33045 [WCN06533.1]
GH176
  M6G08_17105 [WCN03681.1]
GH178
  M6G08_02655 [WCN01053.1]
GH183
  M6G08_24770 [WCN05070.1]
GH184
  M6G08_13810 [WCN07105.1]
GHnc
  M6G08_02705 [WCN01061.1]
  M6G08_17875 [WCN03819.1]
  M6G08_13445 [WCN03014.1]
  M6G08_34230 [WCN07302.1]
  M6G08_11325 [WCN02621.1]
  M6G08_04475 [WCN01372.1]
  M6G08_27695 [WCN05558.1]
  M6G08_12370 [WCN02815.1]
  M6G08_14005 [WCN03117.1]
  M6G08_00070 [WCN00582.1]
  M6G08_01120 [WCN00776.1]
GHnc+CBM50
  M6G08_21710 [WCN04513.1]
  M6G08_33935 [WCN06696.1]
GT1
  M6G08_18325 (MgT) [WCN03906.1]
GT2
  M6G08_31705 [WCN06289.1]
  M6G08_18760 [WCN03986.1]
  M6G08_12680 [WCN02870.1]
  M6G08_29315 [WCN05850.1]
  M6G08_03865 [WCN01269.1]
  M6G08_07270 [WCN01876.1]
  M6G08_06050 [WCN01665.1]
  M6G08_05150 [WCN01493.1]
  M6G08_33670 [WCN06647.1]
  M6G08_11625 [WCN02675.1]
  M6G08_18765 [WCN03987.1]
  M6G08_13130 [WCN02954.1]
  M6G08_33200 [WCN06564.1]
  M6G08_03860 [WCN01268.1]
  M6G08_11925 [WCN02733.1]
  M6G08_11310 [WCN02619.1]
  M6G08_05930 [WCN01641.1]
  M6G08_26620 [WCN05365.1]
  M6G08_05935 [WCN01642.1]
  M6G08_05925 [WCN01640.1]
  M6G08_25855 [WCN05250.1]
  M6G08_03875 [WCN01271.1]
  M6G08_19200 [WCN04067.1]
  M6G08_07990 [WCN02008.1]
  M6G08_13140 [WCN02956.1]
  M6G08_18720 [WCN03979.1]
GT4
  M6G08_31650 [WCN06278.1]
  M6G08_04460 [WCN01370.1]
  M6G08_06575 (MshA) [WCN01763.1]
  M6G08_19470 (fragment) [WCN04108.1]
  M6G08_20600 [WCN04313.1]
  M6G08_18740 [WCN03982.1]
  M6G08_02665 [WCN01055.1]
  M6G08_32160 [WCN06377.1]
  M6G08_04435 [WCN01368.1]
  M6G08_33450 [WCN06611.1]
  M6G08_23625 (PelF) [WCN04871.1]
  M6G08_21725 (GlgA) [WCN04516.1]
  M6G08_13990 [WCN03114.1]
  M6G08_31645 [WCN06277.1]
  M6G08_16320 [WCN03549.1]
  M6G08_01785 [WCN00894.1]
GT9
  M6G08_18730 [WCN03980.1]
  M6G08_18755 [WCN03985.1]
GT20
  M6G08_35290 [WCN06938.1]
GT28
  M6G08_29785 [WCN07261.1]
  M6G08_01535 (MurG) [WCN00853.1]
GT35
  M6G08_15160 [WCN03335.1]
GT39
  M6G08_34250 [WCN06754.1]
GT51
  M6G08_09555 [WCN02300.1]
  M6G08_05435 [WCN01548.1]
  M6G08_07815 [WCN01977.1]
  M6G08_13495 [WCN03021.1]
GT81
  M6G08_35280 [WCN06936.1]
  M6G08_06065 [WCN01668.1]
GT87
  M6G08_02770 [WCN01072.1]
GT119
  M6G08_01540 (FtsW) [WCN00854.1]
  M6G08_03925 (RodA) [WCN01280.1]
  M6G08_08095 [WCN02028.1]
  M6G08_14610 [WCN03230.1]
GTnc
  M6G08_06045 [WCN01664.1]
  M6G08_09925 [WCN02371.1]
  M6G08_33600 [WCN06633.1]
  M6G08_33205 [WCN06565.1]
  M6G08_11620 [WCN02674.1]
  M6G08_18735 [WCN03981.1]
  M6G08_33315 [WCN06586.1]
  M6G08_21065 [WCN04399.1]
  M6G08_12870 [WCN02906.1]
PL1
  M6G08_05065 [WCN01478.1]
  M6G08_00490 [WCN00660.1]
PL3
  M6G08_29705 [WCN05920.1]
PL8
  M6G08_15720 [WCN03441.1]
PL11
  M6G08_20160 [WCN07161.1]
PL26
  M6G08_32220 [WCN06388.1]
CE4
  M6G08_24665 [WCN05056.1]
  M6G08_21865 [WCN04541.1]
  M6G08_18705 [WCN07146.1]
  M6G08_29800 [WCN05938.1]
CE4+CBM2
  M6G08_02500 [WCN01026.1]
CE7
  M6G08_29030 [WCN05799.1]
CE8
  M6G08_00485 [WCN00659.1]
CE9
  M6G08_35315 (NagA) [WCN06941.1]
CE12
  M6G08_00495 [WCN00661.1]
  M6G08_18535 [WCN03948.1]
CE14
  M6G08_13770 (MshB) [WCN03074.1]
  M6G08_13085 (McA) [WCN07098.1]
  M6G08_09035 [WCN02202.1]
AA10
  M6G08_33250 [WCN06573.1]
  M6G08_27305 [WCN05489.1]
  M6G08_05130 [WCN01490.1]
  M6G08_23110 [WCN04773.1]
AA10+CBM2
  M6G08_30140 [WCN05998.1]
AA10+CBM5
  M6G08_24285 [WCN04987.1]
CBM2
  M6G08_05220 [WCN01507.1]
CBM2+GH18
  M6G08_14870 [WCN03280.1]
CBM2+GH48
  M6G08_20175 [WCN04237.1]
CBM2+GH6
  M6G08_20180 [WCN04238.1]
CBM3+GHnc
  M6G08_11930 [WCN02734.1]
CBM4+GH9
  M6G08_22485 [WCN07187.1]
CBM6
  M6G08_20290 [WCN04259.1]
CBM6+CBM13
  M6G08_23525 [WCN04851.1]
CBM12
  M6G08_30765 [WCN07267.1]
  M6G08_08440 [WCN02091.1]
  M6G08_22200 [WCN04601.1]
  M6G08_11670 [WCN02684.1]
CBM12+GH19
  M6G08_28710 [WCN05738.1]
CBM13
  M6G08_25605 [WCN05208.1]
  M6G08_23530 [WCN04852.1]
CBM13+GH62
  M6G08_19105 [WCN04051.1]
CBM16+GH18
  M6G08_13310 [WCN02989.1]
  M6G08_16280 [WCN03541.1]
CBM32
  M6G08_24475 [WCN07204.1]
CBM32+CBM32+CBM32+GH87
  M6G08_21575 [WCN04491.1]
CBM32+CBM32+GH87
  M6G08_29115 [WCN05815.1]
CBM32+GH158+CBM32
  M6G08_29270 [WCN07254.1]
CBM32+GH55
  M6G08_29275 [WCN05842.1]
CBM35
  M6G08_35325 [WCN06943.1]
  M6G08_23770 [WCN04898.1]
CBM48+GH13
  M6G08_18285 (GlgX) [WCN03898.1]
  M6G08_28370 (GlgB) [WCN05677.1]
  M6G08_18250 (TreZ) [WCN03891.1]
  M6G08_28340 (GlgX) [WCN05671.1]
  M6G08_15305 (GlgX) [WCN03363.1]
  M6G08_15140 (GlgB) [WCN03331.1]
CBM50
  M6G08_33940 [WCN06697.1]
  M6G08_06775 [WCN01797.1]
  M6G08_21150 [WCN04415.1]
CBM50+CBM50
  M6G08_30535 [WCN06075.1]
CBM61+GH53
  M6G08_26360 [WCN05321.1]
CBMnc
  M6G08_33800 [WCN06672.1]
  M6G08_22500 [WCN04656.1]
CBMnc+GH92
  M6G08_17900 [WCN03824.1]